# Protein homeostasis > protein quality control > ER Quality Control (ERQC) machinery > BiP chaperone system

Organism: Elaeis guineensis
Source: MapMan bin assignment (PLAZA 5.0)

Protein homeostasis > protein quality control > ER Quality Control (ERQC) machinery > BiP chaperone system > ERdj3B-BiP-SDF2 chaperone complex (10):
- p5.00_sc00009_p0093
- p5.00_sc00009_p0136
- p5.00_sc00019_p0092
- p5.00_sc00025_p0077
- p5.00_sc00039_p0067
- p5.00_sc00044_p0047
- p5.00_sc00104_p0053
- p5.00_sc00105_p0002
- p5.00_sc00130_p0044
- p5.00_sc00130_p0046

Protein homeostasis > protein quality control > ER Quality Control (ERQC) machinery > BiP chaperone system > co-chaperone (ERdj3a) (1):
- p5.00_sc00121_p0012

Protein homeostasis > protein quality control > ER Quality Control (ERQC) machinery > BiP chaperone system > co-chaperone (P58/ERdj6) (2):
- p5.00_sc00121_p0053
- p5.00_sc00033_p0022

Protein homeostasis > protein quality control > ER Quality Control (ERQC) machinery > BiP chaperone system > co-chaperone (ERdj7) (1):
p5.00_sc00364_p0007

Protein homeostasis > protein quality control > ER Quality Control (ERQC) machinery > BiP chaperone system > nucleotide exchange factor (Grp170) (1):
p5.00_sc00063_p0090

Protein homeostasis > protein quality control > ER Quality Control (ERQC) machinery > BiP chaperone system > nucleotide exchange factor (Sil1) (1):
- p5.00_sc01296_p0002

Identifier: 19.1.1.2
Parent bin: Protein homeostasis > protein quality control > ER Quality Control (ERQC) machinery
Child terms with annotated genes: Protein homeostasis > protein quality control > ER Quality Control (ERQC) machinery > BiP chaperone system > ERdj3B-BiP-SDF2 chaperone complex (10); Protein homeostasis > protein quality control > ER Quality Control (ERQC) machinery > BiP chaperone system > co-chaperone (ERdj3a) (1); Protein homeostasis > protein quality control > ER Quality Control (ERQC) machinery > BiP chaperone system > co-chaperone (P58/ERdj6) (2); Protein homeostasis > protein quality control > ER Quality Control (ERQC) machinery > BiP chaperone system > co-chaperone (ERdj7) (1); Protein homeostasis > protein quality control > ER Quality Control (ERQC) machinery > BiP chaperone system > nucleotide exchange factor (Grp170) (1); Protein homeostasis > protein quality control > ER Quality Control (ERQC) machinery > BiP chaperone system > nucleotide exchange factor (Sil1) (1)
